Pyruvate fermentation in Zooshikella ganghwensis

Class: Fermentation. Proteins placed by automatic annotation (unreviewed entries).

Sub-pathway: formate from pyruvate
Step 1 of 1: formate C-acetyltransferase (EC 2.3.1.54). Genes: pflB (B9G39_08690, A0A4V1INF1)
  formate + acetyl-CoA = pyruvate + CoA [RHEA:11844]
